Tyrosine metabolism - Sphingobacterium daejeonense
KEGG pathway sdj00350
Organism: Sphingobacterium daejeonense (Prokaryotes > Bacteria > Bacteroidota > Sphingobacterium)
The steps and any description are KEGG's general ones. This genome's genes are matched to them by orthology.
Class: Metabolism > Amino acid metabolism

Tyrosine degradation, tyrosine => homogentisate (module M00044, partly present)
1) L-Tyrosine <=> 3-(4-Hydroxyphenyl)pyruvate. L-Tyrosine + 2-Oxoglutarate <=> 3-(4-Hydroxyphenyl)pyruvate + L-Glutamate (R00734, EC 2.6.1.1, 2.6.1.9). Catalysed by aspartate aminotransferase: NCTC13534_02765, aspC_1 (NCTC13534_02766), aspC_2 (NCTC13534_03135); histidinol-phosphate aminotransferase: hisC (NCTC13534_00476).
2) 3-(4-Hydroxyphenyl)pyruvate => Homogentisate. 3-(4-Hydroxyphenyl)pyruvate + Oxygen <=> Homogentisate + CO2 (R02521, EC 1.13.11.27). Catalysed by 4-hydroxyphenylpyruvate dioxygenase: hpd (NCTC13534_03959).
3) Homogentisate => 4-Maleylacetoacetate. Homogentisate + Oxygen <=> 4-Maleylacetoacetate (R02519, EC 1.13.11.5). Catalysed by homogentisate 1,2-dioxygenase: NCTC13534_03961.
4) 4-Maleylacetoacetate => 4-Fumarylacetoacetate. Reaction R03181. No gene is listed for this step.
5) 4-Fumarylacetoacetate => Acetoacetate + Fumarate. Acetoacetate + Fumarate <=> 4-Fumarylacetoacetate + H2O (R01364, EC 3.7.1.2). Catalysed by fumarylacetoacetate (FAA) hydrolase: NCTC13534_03963.

Further reactions
  2,4-Dihydroxyhept-2-enedioate => Succinate semialdehyde. Succinate semialdehyde + Pyruvate <=> 2,4-Dihydroxyhept-2-enedioate (R01647, EC 4.1.2.52). Catalysed by 4-hydroxy-2-oxoheptanedioate aldolase: garL (NCTC13534_02133).
  Succinate semialdehyde => Succinate. Succinate semialdehyde + NAD+ + H2O <=> Succinate + NADH + H+ (R00713, EC 1.2.1.16). Catalysed by succinate-semialdehyde dehydrogenase / glutarate-semialdehyde dehydrogenase: gabD_1 (NCTC13534_01003).
  Succinate semialdehyde => Succinate. Succinate semialdehyde + NADP+ + H2O <=> Succinate + NADPH + H+ (R00714, EC 1.2.1.16, 1.2.1.79). Catalysed by succinate-semialdehyde dehydrogenase / glutarate-semialdehyde dehydrogenase: gabD_1.
  3,4-Dihydroxyphenylethyleneglycol <=> 3,4-Dihydroxymandelaldehyde. 3,4-Dihydroxyphenylethyleneglycol + NAD+ <=> 3,4-Dihydroxymandelaldehyde + NADH + H+ (R04880, EC 1.1.1.1). Catalysed by S-(hydroxymethyl)glutathione dehydrogenase / alcohol dehydrogenase: frmA (NCTC13534_03079).
